2652276.4 (emmamglass/ProbioticsAndWomensHealth): Phenylalanine, tyrosine and tryptophan biosynthesis
Organism: Holdemanella porci
15 reactions and 18 genes.
The model file names no subsystems; reactions are grouped by the subsystem or pathway that their identifiers have in BiGG, VMH, KEGG or MetaCyc, so a group may be only a fragment of its pathway.
Identifiers like vcc:FAZ90_06410 are KEGG genes, often of other species, which seem to stand in for this genome's matching genes.

1. L-Arogenate hydro-lyase (decarboxylating), EC 4.2.1.51, 4.2.1.91
   Pretyrosine + H+ => CO2 + L-Phenylalanine + H2O  (cytosol)
   Genes: vcc:FAZ90_06410 or aarg:Aargi30884_23500 or bof:FQV39_19300

2. Dahpsyn-Rxn.N, EC 2.5.1.54, 4.1.2.15
   Phosphoenolpyruvate + D-Erythrose4-phosphate + H2O => DAHP + Phosphate  (cytosol)
   Genes: ebm:SG0102_08910 or fro:AALO17_11380

3. 3-Dehydroquinate-Synthase-Rxn.D, EC 4.2.3.4
   DAHP => 5-Dehydroquinate + Phosphate  (cytosol)
   Genes: euc:EC1_05490

4. 3-DEHYDROQUINATE-DEHYDRATASE-RXN, EC 4.2.1.10
   5-Dehydroquinate <=> H2O + 3-Dehydroshikimate  (cytosol)
   Genes: aarg:Aargi30884_05860

5. Shikimate 5-Dehydrogenase, EC 1.1.1.25, 1.1.1.282
   Shikimate + NADP <=> NADPH + 3-Dehydroshikimate + H+  (cytosol)
   Genes: ciu:G4D55_10540 or capr:EQM14_03700

6. (1S,2R)-1-C-(Indol-3-Yl)Glycerol 3-Phosphate D-Glyceraldehyde-3-Phosphate-Lyase, EC 4.1.2.8, 4.2.1.20
   Indoleglycerol phosphate <=> indol + Glyceraldehyde3-phosphate  (cytosol)
   Genes: bprs:CK3_08580

7. L-Serine hydro-lyase (adding indoleglycerol-phosphate), EC 4.2.1.122, 4.2.1.20
   L-Serine + indol => L-Tryptophan + H2O  (cytosol)
   Genes: bprs:CK3_08580

8. L-arogenate:2-oxoglutarate aminotransferase, EC 2.6.1.57, 2.6.1.78
   Oxaloacetate + Pretyrosine <=> L-Aspartate + Prephenate  (cytosol)
   Genes: mdv:C5Q96_00430 or erb:A4V01_01510

9. Prephenate Dehydratase, EC 4.2.1.51, 4.2.1.91
   Prephenate + H+ => Phenylpyruvate + H2O + CO2  (cytosol)
   Genes: vcc:FAZ90_06410 or aarg:Aargi30884_23500 or bof:FQV39_19300

10. Prephenate Dehydrogenase, EC 1.3.1.12
   NAD + Prephenate => NADH + CO2 + p-hydroxyphenylpyruvate  (cytosol)
   Genes: euc:EC1_05530

11. ATP:shikimate 3-phosphotransferase, EC 2.7.1.71
   ATP + Shikimate <=> 3-phosphoshikimate + ADP + H+  (cytosol)
   Genes: bse:Bsel_0274

12. 3-Phosphoshikimate 1-Carboxyvinyltransferase, EC 2.5.1.19
   Phosphoenolpyruvate + 3-phosphoshikimate => Phosphate + 5-O--1-Carboxyvinyl-3-phosphoshikimate  (cytosol)
   Genes: euc:EC1_05520

13. Chorismate Synthase, EC 4.2.3.5
   5-O--1-Carboxyvinyl-3-phosphoshikimate => Phosphate + Chorismate  (cytosol)
   Genes: ciu:G4D55_00335

14. Chorismate Mutase, EC 5.4.99.5
   Chorismate => Prephenate  (cytosol)
   Genes: aarg:Aargi30884_23500 or euc:EC1_19550

15. ANPRT, EC 2.4.2.18
   Anthranilate + PRPP => N-5-phosphoribosyl-anthranilate + PPi + H+  (cytosol)
   Genes: daa:AKL17_1428

Genes: vcc:FAZ90_06410, aarg:Aargi30884_23500, bof:FQV39_19300, ebm:SG0102_08910, fro:AALO17_11380, ciu:G4D55_10540, capr:EQM14_03700, euc:EC1_19550, bprs:CK3_08580, euc:EC1_05490, aarg:Aargi30884_05860, euc:EC1_05530, mdv:C5Q96_00430, erb:A4V01_01510, bse:Bsel_0274, ciu:G4D55_00335, daa:AKL17_1428, euc:EC1_05520